Anaplerotic Reactions in Variovorax soli NBRC 106424
Subsystem of EMBL GEMs Variovorax soli NBRC 106424, a genome-scale metabolic model of Variovorax soli NBRC 106424. It holds 7 reactions and 8 genes.
The model file names no subsystems; reactions are grouped by the subsystem or pathway that their identifiers have in BiGG, VMH, KEGG or MetaCyc, so a group may be only a fragment of its pathway.

- Isocitrate => Glyoxylate + Succinate in the cytosol. Isocitrate lyase (EC 4.1.3.1), encoded by WP_068644248.1.
- Acetyl-CoA + Glyoxylate + H2O => CoA + H+ + L-Malate in the cytosol. Malate synthase (EC 2.3.3.9), encoded by WP_068645420.1.
- L-Malate + NADP+ => CO2 + NADPH + Pyruvate in the cytosol. Malic enzyme (NADP) (EC 1.1.1.40), encoded by WP_068641530.1.
- H2O + Diphosphate => H+ + 2 Phosphate in the cytosol. Inorganic diphosphatase (EC 3.6.1.1), encoded by WP_068639850.1 or WP_068640415.1 or WP_068642407.1.
- H2O + Inorganic triphosphate => H+ + Phosphate + Diphosphate in the cytosol. Inorganic triphosphatase (EC 3.6.1.25), encoded by WP_068640415.1 or WP_068642407.1.
- CO2 + H2O + Phosphoenolpyruvate => H+ + Oxaloacetate + Phosphate in the cytosol. Phosphoenolpyruvate carboxylase (EC 4.1.1.31), encoded by WP_068641256.1.
- ATP + Oxaloacetate => ADP + CO2 + Phosphoenolpyruvate in the cytosol. Phosphoenolpyruvate carboxykinase (EC 4.1.1.49), encoded by WP_068641603.1.